Novobiocin biosynthesis - Aminobacter aminovorans
KEGG pathway aak00401
Organism: Aminobacter aminovorans (Prokaryotes > Bacteria > Alphaproteobacteria > Aminobacter)
Genes are placed on KEGG's reference pathway by orthology. The organism may not use every step.
Class: Metabolism > Biosynthesis of other secondary metabolites

[Reactions]
L-Tyrosine <=> 3-(4-Hydroxyphenyl)pyruvate. L-Tyrosine + 2-Oxoglutarate <=> 3-(4-Hydroxyphenyl)pyruvate + L-Glutamate (R00734, EC 2.6.1.1, 2.6.1.9). Catalysed by aspartate aminotransferase: AA2016_0641, AA2016_2539; aspartate aminotransferase: AA2016_5655; histidinol-phosphate aminotransferase: AA2016_1734, AA2016_4645, AA2016_5780.
Prephenate => 3-(4-Hydroxyphenyl)pyruvate. Prephenate + NAD+ <=> 3-(4-Hydroxyphenyl)pyruvate + CO2 + NADH + H+ (R01728, EC 1.3.1.12). Catalysed by cyclohexadieny/prephenate dehydrogenase: AA2016_1735.
